# glysoja_035598 targets

Organism: Glycine soja
Source: PlantRegMap
Method: promoter scan with the factor's binding motif, no further support

Genes with the motif in their promoter (313):
glysoja_000030, glysoja_000285, glysoja_000395, glysoja_000465, glysoja_000597, glysoja_000703, glysoja_000705, glysoja_000730, glysoja_000737, glysoja_000862, glysoja_000919, glysoja_001038, glysoja_001225, glysoja_001370, glysoja_001395, glysoja_001495, glysoja_001680, glysoja_002183, glysoja_002207, glysoja_002617, glysoja_002731, glysoja_002832, glysoja_003092, glysoja_003135, glysoja_003287,
glysoja_003309, glysoja_003765, glysoja_003778, glysoja_004108, glysoja_004276, glysoja_004312, glysoja_004332, glysoja_004345, glysoja_004571, glysoja_004671, glysoja_004790, glysoja_004880, glysoja_005152, glysoja_005209, glysoja_005424, glysoja_005724, glysoja_006010, glysoja_006411, glysoja_006437, glysoja_006483, glysoja_006725, glysoja_007154, glysoja_007587, glysoja_007697, glysoja_007877,
glysoja_008001, glysoja_008283, glysoja_008285, glysoja_008337, glysoja_008363, glysoja_008701, glysoja_008786, glysoja_008917, glysoja_008983, glysoja_009081, glysoja_009178, glysoja_009310, glysoja_009530, glysoja_009788, glysoja_010123, glysoja_010462, glysoja_010674, glysoja_010686, glysoja_010708, glysoja_011012, glysoja_011069, glysoja_011374, glysoja_011623, glysoja_011639, glysoja_011721,
glysoja_011781, glysoja_012015, glysoja_012046, glysoja_012162, glysoja_012310, glysoja_012439, glysoja_012709, glysoja_012773, glysoja_013247, glysoja_013309, glysoja_013475, glysoja_013489, glysoja_013492, glysoja_013493, glysoja_013996, glysoja_014181, glysoja_014525, glysoja_014602, glysoja_014625, glysoja_014667, glysoja_014676, glysoja_014698, glysoja_014741, glysoja_014831, glysoja_014985,
glysoja_015108, glysoja_015404, glysoja_015411, glysoja_015481, glysoja_015490, glysoja_015632, glysoja_015715, glysoja_015825, glysoja_015991, glysoja_016370, glysoja_016526, glysoja_016621, glysoja_016795, glysoja_016811, glysoja_016971, glysoja_017235, glysoja_017250, glysoja_017408, glysoja_017444, glysoja_017590, glysoja_017683, glysoja_018036, glysoja_018037, glysoja_018107, glysoja_018291,
glysoja_018331, glysoja_018865, glysoja_018866, glysoja_018986, glysoja_019217, glysoja_019321, glysoja_019430, glysoja_019542, glysoja_019561, glysoja_019631, glysoja_019770, glysoja_019876, glysoja_019952, glysoja_020075, glysoja_020112, glysoja_020172, glysoja_020282, glysoja_020422, glysoja_021381, glysoja_021471, glysoja_021849, glysoja_022137, glysoja_022237, glysoja_022383, glysoja_022445,
glysoja_022446, glysoja_022467, glysoja_022966, glysoja_023266, glysoja_023309, glysoja_023326, glysoja_023366, glysoja_023367, glysoja_023475, glysoja_023937, glysoja_023973, glysoja_024017, glysoja_024170, glysoja_024556, glysoja_024834, glysoja_024937, glysoja_024970, glysoja_025185, glysoja_025376, glysoja_025473, glysoja_025609, glysoja_025841, glysoja_025877, glysoja_026213, glysoja_026539,
glysoja_026764, glysoja_027006, glysoja_027424, glysoja_027539, glysoja_027745, glysoja_027754, glysoja_028665, glysoja_028916, glysoja_028953, glysoja_029039, glysoja_029191, glysoja_029326, glysoja_029462, glysoja_029567, glysoja_029590, glysoja_029859, glysoja_030144, glysoja_030241, glysoja_030335, glysoja_030363, glysoja_030458, glysoja_030506, glysoja_030561, glysoja_030637, glysoja_030869,
glysoja_030927, glysoja_031080, glysoja_031144, glysoja_031360, glysoja_031828, glysoja_032056, glysoja_032232, glysoja_032280, glysoja_032312, glysoja_032413, glysoja_032711, glysoja_032786, glysoja_032882, glysoja_033074, glysoja_033260, glysoja_033261, glysoja_033568, glysoja_033569, glysoja_033618, glysoja_033843, glysoja_033847, glysoja_033903, glysoja_033982, glysoja_034063, glysoja_034181,
glysoja_034231, glysoja_034937, glysoja_034951, glysoja_035152, glysoja_035910, glysoja_036441, glysoja_036936, glysoja_036981, glysoja_037113, glysoja_037140, glysoja_037321, glysoja_037524, glysoja_037716, glysoja_037745, glysoja_038031, glysoja_038078, glysoja_038251, glysoja_038346, glysoja_038434, glysoja_038553, glysoja_038564, glysoja_038678, glysoja_039559, glysoja_039560, glysoja_039685,
glysoja_039742, glysoja_039847, glysoja_039962, glysoja_040181, glysoja_040237, glysoja_040782, glysoja_040958, glysoja_041017, glysoja_041182, glysoja_041452, glysoja_041550, glysoja_041729, glysoja_041951, glysoja_042015, glysoja_042153, glysoja_042211, glysoja_042422, glysoja_042516, glysoja_042584, glysoja_042871, glysoja_042924, glysoja_043174, glysoja_043547, glysoja_043767, glysoja_044028,
glysoja_044098, glysoja_044276, glysoja_044408, glysoja_044726, glysoja_044737, glysoja_044984, glysoja_045082, glysoja_045103, glysoja_045136, glysoja_045173, glysoja_045356, glysoja_045487, glysoja_045622, glysoja_045652, glysoja_045711, glysoja_045801, glysoja_045899, glysoja_046084, glysoja_046141, glysoja_046395, glysoja_046819, glysoja_046838, glysoja_046989, glysoja_047159, glysoja_047372,
glysoja_047647, glysoja_047724, glysoja_047741, glysoja_047858, glysoja_047993, glysoja_048593, glysoja_048873, glysoja_049218, glysoja_049468, glysoja_049580, glysoja_049995, glysoja_050142, glysoja_050345
